# Protein homeostasis

Organism: Populus trichocarpa
Source: MapMan bin assignment (PLAZA 5.0)

Protein homeostasis > protein quality control (167):
LOC112327650, LOC127904769, LOC127905708, LOC18094241, LOC18094242, LOC18094359, LOC18095065, LOC18095363, LOC18095886, LOC18096701, LOC18097124, LOC18097975, LOC18097977, LOC18098223, LOC18098323, LOC18099533, LOC18099796, LOC18100301, LOC18100675, LOC18100843, LOC18102191, LOC18102353, LOC18102722, LOC18102723, LOC18103065,
LOC18105034, LOC18105138, LOC18105612, LOC18105953, LOC18105997, LOC18106438, LOC18106465, LOC18106531, LOC18106628, LOC18106805, LOC18106806, LOC18106880, LOC18107492, LOC18109033, LOC18109759, LOC18110133, LOC18111154, LOC18111270, LOC7453907, LOC7454403, LOC7454891, LOC7454971, LOC7455200, LOC7455785, LOC7455857,
LOC7455993, LOC7456666, LOC7458017, LOC7458103, LOC7458152, LOC7458453, LOC7458534, LOC7459231, LOC7459779, LOC7459968, LOC7459973, LOC7460378, LOC7460444, LOC7460922, LOC7461344, LOC7461973, LOC7462237, LOC7462517, LOC7462812, LOC7462815, LOC7463634, LOC7464013, LOC7464477, LOC7464788, LOC7465118,
LOC7465411, LOC7465835, LOC7466090, LOC7466432, LOC7467387, LOC7467388, LOC7467521, LOC7467923, LOC7468358, LOC7468746, LOC7469195, LOC7469680, LOC7469820, LOC7469823, LOC7470006, LOC7470955, LOC7471193, LOC7471619, LOC7471691, LOC7471863, LOC7472574, LOC7473250, LOC7473403, LOC7474211, LOC7474531,
LOC7474841, LOC7474845, LOC7474874, LOC7475006, LOC7475031, LOC7475116, LOC7475790, LOC7476779, LOC7478072, LOC7478626, LOC7478686, LOC7478905, LOC7479096, LOC7479202, LOC7480098, LOC7480115, LOC7480765, LOC7482123, LOC7482225, LOC7482236, LOC7482372, LOC7482394, LOC7482777, LOC7483228, LOC7483513,
LOC7483571, LOC7483814, LOC7483910, LOC7484059, LOC7484903, LOC7484925, LOC7485194, LOC7485496, LOC7486472, LOC7486520, LOC7486645, LOC7487265, LOC7487429, LOC7487813, LOC7488174, LOC7488405, LOC7489148, LOC7489320, LOC7490200, LOC7490890, LOC7491059, LOC7491125, LOC7491161, LOC7491268, LOC7491449,
LOC7491603, LOC7493237, LOC7494393, LOC7494466, LOC7494528, LOC7495123, LOC7495642, LOC7496429, LOC7496460, Potri.001G070600, Potri.001G164200, Potri.001G285500, Potri.002G020249, Potri.003G131925, Potri.008G054700, Potri.008G054900, Potri.015G123600

Protein homeostasis > ubiquitin-proteasome system (884):
LOC7477415, LOC7477186, LOC18099007, LOC7460684, LOC7483485, LOC7492023, LOC18111076, LOC7483653, LOC7486475, LOC7479607, LOC7483759, LOC7467943, LOC7476828, LOC7491600, LOC7471943, LOC7486561, LOC7484540, LOC7492951, LOC7479021, LOC7489348, LOC18100167, LOC7469898, LOC7457846, LOC7466068, Potri.004G233200,
LOC7457652, LOC7467628, LOC7455616, LOC18106888, LOC7496628, LOC7486669, LOC127905064, LOC7466262, LOC7462075, LOC7473869, LOC7461180, LOC18104531, LOC18103542, LOC7497588, LOC7475652, LOC7476923, LOC7469159, LOC7455185, LOC18094046, LOC18099325, LOC7461963, LOC7468430, LOC7496530, LOC7497821, LOC7458062,
LOC7461817, LOC18098125, LOC7490831, LOC18108562, LOC18101048, LOC18100234, LOC7495669, LOC7463151, LOC18098812, LOC7475938, LOC7482291, LOC7480112, LOC7485731, LOC18106775, LOC18096581, LOC7457961, LOC7496400, LOC18094665, LOC7480148, LOC7456105, LOC7478009, LOC7455234, LOC7468698, LOC7491742, LOC7469556,
LOC7456624, LOC7468753, LOC7487968, LOC18108304, LOC7479833, LOC7485281, LOC7474906, LOC18094050, LOC7460215, LOC18099154, LOC7486772, LOC7458645, Potri.T124504, LOC7486316, LOC7464093, LOC7478574, LOC7457400, LOC7461532, LOC127904394, LOC18100782, LOC18094522, LOC7495661, LOC7453730, LOC7462590, LOC18105670,
LOC7485656, LOC7489391, LOC7496938, LOC7492270, LOC112328195, LOC7484424, LOC7494952, LOC7461803, LOC7461613, LOC7462564, LOC18096220, LOC18102696, LOC7484853, LOC18094673, LOC18098637, LOC7464664, LOC7458153, LOC18107848, LOC7498170, LOC7454255, LOC7479279, LOC7471662, LOC7460023, LOC7453645, LOC7455740,
LOC7457374, LOC7457365, LOC7466450, LOC7472757, LOC7475543, LOC7491122, LOC7474165, LOC7491862, LOC7478101, LOC7457503, LOC7456359, LOC7457658, LOC7493353, LOC7465310, LOC7482096, LOC7495929, LOC7488750, LOC18095668, LOC7494248, LOC7494034, LOC18100319, LOC7460024, LOC18099333, LOC7487221, LOC18106097,
LOC7495806, LOC18095766, LOC18105602, LOC7485436, LOC7476316, LOC18101131, LOC7458663, LOC7479035, LOC7467565, LOC7466408, LOC18094660, LOC18094154, LOC7465955, LOC7496083, LOC18100029, LOC7495647, LOC18110343, LOC7454734, LOC7467853, LOC7486896, LOC7470180, LOC18105993, LOC127905905, LOC7472128, LOC18106797,
LOC7484560, LOC7475137, LOC7458421, LOC7496634, LOC127905875, LOC7484029, LOC7469110, LOC18106275, LOC18100330, LOC18107031, LOC7472303, LOC127903871, LOC7471530, LOC7472441, LOC7491024, LOC7494044, LOC7484736, LOC7472683, LOC18103578, LOC7493207, LOC7457723, LOC7494129, LOC7497269, LOC7472701, LOC7464049,
LOC7470529, LOC7497866, LOC7480069, LOC7462834, LOC7482454, LOC7491602, LOC112323254, LOC18105116, LOC7491263, LOC7456300, LOC7485696, LOC7494478, LOC7458900, LOC18097662, LOC18099893, LOC7464783, LOC7498149, LOC7489743, LOC7482106, LOC7490167, LOC7469182, LOC7484372, LOC7463854, LOC7479228, LOC7469977,
LOC7461669, LOC7472000, LOC127905551, LOC7458884, LOC7475187, LOC7463675, LOC18096532, LOC7471890, LOC7462893, LOC7487403, LOC7477421, LOC7461340, LOC18099502, LOC7454574, LOC7473198, LOC7462827, Potri.002G103132, LOC18104857, LOC7479866, Potri.007G045500, LOC7482234, LOC7478924, LOC18094601, LOC18106936, LOC18100200,
LOC7457720, LOC18095524, LOC7494619, LOC7467399, LOC7458016, LOC7484867, LOC7488626, LOC7468627, LOC7461830, LOC7484640, LOC18101600, LOC18103016, LOC7471176, LOC7469931, LOC7464292, Potri.010G243300, LOC7475930, LOC7479274, LOC7486572, LOC7485711, LOC7454732, LOC7470973, LOC7485648, LOC7481454, LOC7489085,
LOC7454497, LOC7473141, LOC18097306, LOC18105807, LOC7484679, LOC7472614, LOC18108218, LOC7489758, LOC18098660, LOC7492402, LOC18100858, LOC7485611, LOC7489694, LOC7490042, LOC7474732, LOC18101721, LOC18107371, LOC7458541, LOC7492935, LOC7483654, LOC7472462, LOC18101177, LOC7479088, LOC18104586, LOC7481540,
LOC7484546, LOC7462783, LOC7483225, LOC7467946, LOC18094715, LOC7480375, LOC7488180, LOC18109923, LOC7459121, LOC7484557, LOC7469869, LOC18098667, LOC7471753, LOC7492092, LOC18099149, LOC7462629, LOC7477635, LOC7460453, LOC18103563, LOC18106976, LOC7482832, LOC18108098, LOC7463008, LOC18098403, LOC7454236,
LOC7484028, LOC18095379, Potri.017G134500, LOC7492938, LOC7480454, Potri.018G011300, LOC7472685, LOC112326838, LOC18106594, LOC7486677, LOC7464547, LOC7474397, LOC7463788, LOC7482821, LOC7468689, LOC7463153, LOC7467199, LOC7479720, LOC7479485, LOC7456082, LOC18099152, LOC7493878, LOC7463426, LOC7467917, Potri.001G235100,
LOC7470203, LOC7476921, LOC7495712, LOC7493488, LOC7463632, LOC18104990, LOC7483796, LOC7455873, LOC18109521, LOC7482323, LOC7485411, LOC7466433, LOC7468472, LOC7457718, LOC7476884, LOC7469819, LOC7457878, LOC7495135, LOC7491127, LOC7454687, LOC18104217, LOC18101411, LOC7494532, LOC7454361, LOC7489877,
LOC18101109, LOC7463812, LOC18100758, LOC7467871, LOC7462582, LOC7459523, LOC7476396, LOC7468524, LOC7456185, LOC7485033, LOC7483773, Potri.010G106300, LOC7454718, Potri.008G067000, LOC18109949, LOC7469133, LOC7458720, LOC7464893, LOC7478939, LOC7464418, LOC7458039, LOC7465874, LOC18098808, LOC18105060, LOC18101152,
LOC18104996, Potri.019G093600, LOC7453812, LOC7490041, LOC18099159, LOC18105722, LOC7491767, LOC18098432, LOC18095503, LOC7457965, LOC7464902, LOC7473303, LOC7495939, LOC7457804, LOC7482208, LOC7495169, LOC7469962, LOC7489682, LOC18094156, LOC18099237, LOC112325256, LOC18101707, LOC7454941, LOC18111316, LOC18100784,
LOC7465507, LOC7490912, LOC7458487, LOC18107437, LOC127905788, LOC7466042, Potri.004G174175, LOC7494234, LOC18098371, LOC7485690, LOC7459906, LOC7467604, LOC7457153, LOC7458086, LOC7458651, LOC7458122, LOC7457713, LOC18099268, LOC7491089, LOC7488089, LOC7456392, LOC7465030, LOC7490806, LOC7494602, LOC7478770,
LOC18111050, LOC7464411, LOC7496791, LOC7460968, LOC7459787, LOC7462961, LOC18099134, LOC7494294, LOC7494938, LOC7457396, LOC7462056, LOC112327907, LOC18101569, LOC7477059, LOC18094947, LOC7488352, LOC7470811, Potri.010G014950, LOC7461748, LOC7483912, LOC7458055, LOC18099412, LOC7496649, Potri.001G224200, LOC112327018,
LOC7475693, LOC7481481, LOC112323212, LOC7454248, LOC7467049, LOC7460967, LOC7466783, LOC7471963, LOC7462870, LOC7465067, LOC18100610, LOC7483760, LOC7495741, LOC7461539, LOC7455828, LOC7470598, LOC7479894, LOC7496692, LOC7478614, LOC18100171, LOC7496626, LOC7472490, LOC7457874, LOC7470392, LOC7472513,
LOC7496672, LOC7492116, LOC18095597, LOC7477840, LOC7461662, LOC18097332, LOC7458087, LOC7471503, LOC7473932, LOC7454305, LOC7487359, LOC7469785, LOC7456304, LOC7476389, LOC7458782, LOC7453784, LOC7479299, LOC7453930, LOC7457415, Potri.001G132300, LOC7496987, LOC7469516, LOC7498237, LOC7464565, LOC7456544,
LOC7460826, LOC7470748, LOC7460725, LOC7478003, LOC7463674, LOC7473282, LOC7485200, LOC7467876, LOC7470958, LOC7493536, LOC18109700, LOC7465027, LOC7460830, LOC7483771, LOC7470010, LOC18095578, LOC7454452, LOC7474993, LOC7465482, LOC7475064, LOC7462777, LOC7472646, LOC7469919, LOC7459504, LOC7462151,
LOC7462681, LOC7486534, LOC7454681, LOC7464414, LOC7474022, LOC7463397, LOC7478687, LOC7481820, LOC7468121, LOC7489696, LOC7494798, LOC18099312, LOC7488775, LOC7497974, LOC7460821, LOC7491593, LOC7479647, LOC18101527, LOC7457348, LOC18107246, LOC18095912, LOC18107094, LOC7471494, LOC18106588, LOC18101099,
LOC7457353, LOC7469945, LOC7470011, LOC7461993, LOC7483998, LOC7471637, LOC7486755, LOC7497959, LOC18103893, LOC18104855, LOC7487314, LOC7488179, LOC7458028, LOC7496904, LOC112324558, LOC7480917, LOC18096229, LOC7498174, LOC18102469, LOC7496912, LOC7478592, LOC7471139, LOC7470413, LOC18094407, LOC18102222,
LOC7470945, LOC7474983, LOC18094186, LOC7484871, LOC7487342, LOC18094990, LOC7490343, LOC7496965, LOC7482871, LOC7463600, LOC7490366, LOC7486790, LOC7497783, LOC18099857, LOC18104105, LOC18098202, LOC7478874, LOC7460737, LOC7461698, LOC18107473, LOC7487347, LOC7471651, LOC7466285, Potri.005G189800, LOC18104923,
LOC18094363, LOC7476723, LOC7464600, LOC7479863, LOC7487361, LOC7494241, LOC7474979, LOC7496796, LOC7472647, LOC7494252, LOC7458897, Potri.001G337533, LOC7496136, LOC7453711, LOC7494898, LOC7479329, LOC18107536, LOC7489575, LOC7490501, LOC7485297, LOC7458200, LOC7460204, LOC7472985, LOC7468716, LOC18106453,
LOC18100205, LOC7494005, LOC7469470, LOC7488030, LOC7477853, LOC7472566, LOC7474232, LOC7468530, LOC7488562, LOC7463678, Potri.014G041532, LOC7486557, LOC7471109, LOC18101833, LOC7457746, LOC7492776, LOC7469818, LOC7487574, LOC7454037, LOC18098067, LOC7456283, LOC7462943, LOC7453816, LOC7485710, LOC7456399,
LOC7484638, LOC7460861, LOC7470408, LOC7486860, LOC7456357, LOC127904858, LOC7482186, LOC7486081, LOC7491406, LOC7484539, LOC7467222, LOC7469629, LOC7485130, LOC7471931, LOC18097053, LOC7454522, LOC7495674, LOC7461256, LOC7458219, LOC7494130, LOC7491134, LOC7459113, LOC7497510, LOC7481558, LOC7455955,
LOC18094637, LOC7485594, LOC7488165, LOC112328496, LOC7455750, LOC7485521, LOC7454751, LOC7483081, LOC7492895, LOC7458289, LOC18100754, LOC7472616, LOC7470397, LOC7485176, LOC7464263, LOC18104843, LOC7491371, LOC7489325, LOC7490785, LOC7466456, LOC127905104, LOC7467999, LOC7480920, LOC7472360, LOC7476810,
LOC7469935, LOC7480437, LOC7459947, LOC7481730, LOC7479519, LOC7496982, LOC7461646, LOC7463098, LOC18094826, LOC7457345, LOC7460664, LOC7479481, LOC7489767, LOC7461259, LOC7459812, LOC7461647, LOC18103282, LOC7464862, LOC7470402, LOC7465327, LOC7460354, LOC18098189, LOC7468433, LOC7463053, LOC18102274,
LOC7481780, LOC7477143, LOC7476400, LOC18098141, LOC7487077, LOC7497318, LOC18105735, LOC7477623, LOC18103577, LOC7489882, LOC18103733, LOC7488126, LOC18103005, LOC7498066, LOC7465844, LOC7486521, LOC18102541, LOC7454416, LOC7477410, LOC7455184, LOC7496852, LOC18103891, LOC7457376, LOC112326107, LOC7490209,
LOC7465990, LOC7454927, LOC7484770, LOC18101521, LOC7468856, LOC7494583, LOC7454572, LOC7475611, LOC7475961, LOC7464706, LOC7469160, LOC7475008, Potri.003G073100, LOC7460566, LOC18100211, LOC7484571, LOC7484434, LOC7494403, LOC7492736, LOC7467703, LOC7454906, LOC7490384, LOC7495309, LOC7458739, LOC18099076,
LOC7466857, LOC18096722, LOC7458430, LOC7470422, LOC7485049, LOC7475787, LOC7496006, LOC7453602, LOC7480918, LOC7455824, LOC7469098, LOC7485817, LOC7474823, LOC7484590, LOC7476852, LOC7486897, LOC7486606, LOC18104643, LOC18094107, LOC18109603, Potri.013G052500, LOC7467425, LOC7469194, LOC7457544, LOC7496974,
LOC7474866, LOC7485055, LOC7463137, LOC7453750, LOC7479521, LOC7493399, LOC18110563, LOC18105626, LOC7477634, LOC7453935, LOC18104414, LOC7468115, LOC18103242, LOC18098043, LOC112329128, LOC18111277, LOC18101846, LOC7469564, LOC7496654, LOC7465201, LOC7460962, LOC7492759, LOC18094663, LOC7465268, LOC7474995,
LOC7457634, LOC7480133, LOC18096087, LOC18094652, LOC7486784, LOC7480065, LOC7482877, LOC7459882, LOC7491941, LOC18105143, LOC7468791, LOC7467064, LOC7476798, LOC7457989, LOC7457495, LOC7461958, LOC7489741, LOC7489437, LOC7472487, LOC7471976, LOC7489805, LOC127905188, LOC7467539, LOC7489295, LOC7495255,
LOC7475034, LOC18107086, LOC18100148, LOC18099418, LOC7471711, LOC7464889, LOC7494655, LOC18097291, LOC18108097

Protein homeostasis > autophagy (71):
LOC7473272, LOC7460490, LOC18108089, LOC7453999, LOC7462097, LOC18095894, LOC7478809, LOC7470216, LOC7457952, LOC7490030, LOC7455914, LOC7493378, LOC7457346, LOC7479209, LOC7461697, LOC7461702, LOC7497628, LOC7471977, LOC7498225, LOC7485871, LOC18096458, LOC7474198, LOC18104509, LOC7491346, LOC7486817,
LOC7473456, LOC18097793, LOC18098682, LOC18108357, LOC7496924, LOC7484773, LOC7477976, LOC7465597, LOC127905709, LOC112326180, LOC7457839, LOC7468839, LOC7455371, LOC7465493, LOC18093979, LOC7454406, LOC7494597, LOC7454967, LOC7494091, LOC7457775, LOC7489899, LOC7457395, LOC7478107, LOC7463073, LOC7473312,
LOC7489417, LOC18106547, LOC7484413, LOC112325300, LOC18108086, LOC7465837, LOC7484412, LOC7470219, LOC7454340, LOC7462631, LOC112326971, LOC18111239, LOC7495127, LOC7461302, LOC18098842, LOC7479342, LOC18106381, LOC7485264, LOC7468504, LOC18108096, LOC7463622

Protein homeostasis > proteolysis (485):
LOC18109418, LOC7467353, LOC18100996, LOC7477120, LOC7454931, LOC18107394, Potri.010G196800, LOC7472126, LOC7453903, LOC7481187, LOC7489080, LOC7458422, Potri.004G056366, LOC7494108, LOC7458443, Potri.016G079050, Potri.009G028300, LOC112328430, LOC18104848, LOC18094314, LOC7476378, Potri.001G291300, LOC7494582, LOC18097350, LOC7486665,
LOC7460017, LOC7483083, LOC7491417, LOC7465982, LOC7495308, LOC7493938, LOC18108777, LOC7494933, LOC7496586, LOC7462916, LOC7488342, LOC7465018, LOC7461695, LOC7491924, Potri.006G232500, LOC18100104, LOC18094555, LOC7464726, LOC7485250, LOC7482079, LOC7497629, LOC7476767, LOC7468405, LOC7471844, LOC7456024,
Potri.010G075600, LOC18106105, LOC7482817, LOC7469984, Potri.003G105300, LOC18096934, LOC7458024, LOC18106652, LOC7463198, LOC7460269, LOC7468607, LOC7492233, LOC7484874, LOC18098372, LOC7477639, LOC7457653, LOC7456640, LOC7485051, LOC7467558, LOC7470755, Potri.011G110400, Potri.005G091800, LOC7455430, LOC7463076, LOC7478710,
LOC7455028, LOC7469631, LOC7479662, LOC7470693, LOC7464042, LOC7453757, LOC7465108, LOC7463334, LOC18103882, LOC7459874, LOC18104802, LOC18110055, LOC7461679, LOC7458767, LOC7455618, LOC7497218, LOC7472991, LOC7459226, LOC18094620, LOC18105015, LOC7493216, LOC18104511, LOC7466461, LOC18100099, LOC7466014,
LOC18104814, Potri.004G056100, LOC18104568, LOC7490837, LOC112324719, LOC7468630, LOC7455376, LOC7463480, LOC7463335, LOC112325330, LOC7463026, LOC127905787, LOC7488399, LOC7474695, LOC18098495, LOC7477176, LOC7466822, LOC7493395, LOC18098591, LOC18102362, LOC18103051, LOC18100053, LOC7454541, LOC7454830, LOC7496454,
Potri.006G087550, LOC7489440, LOC7493370, LOC7483576, LOC18094383, LOC7462240, LOC18100999, LOC18106996, LOC7458184, LOC18094714, LOC7454976, LOC7481823, LOC7494349, LOC18104342, LOC7488400, LOC7461248, LOC7492235, LOC7480772, LOC7474734, LOC7458299, LOC18104871, Potri.005G221000, LOC18097308, Potri.008G118100, LOC7464270,
LOC18095039, LOC7496664, LOC7497254, LOC7477389, LOC18097499, LOC7465444, LOC18095169, LOC7476343, LOC18103797, LOC7466415, Potri.006G212200, LOC7463455, LOC7457995, Potri.001G295266, LOC18104513, LOC7489365, Potri.010G007833, LOC7462606, LOC18107356, LOC7468117, LOC18094681, LOC7490824, LOC18109241, LOC7497728, LOC7466910,
Potri.008G027900, Potri.007G102250, LOC7494681, LOC18106004, LOC7458111, LOC7496469, LOC7458629, LOC7481404, LOC7492427, LOC7462251, LOC18094587, LOC18109417, LOC7488337, LOC7482168, LOC7457688, LOC18096512, LOC7479711, LOC18095772, LOC7463461, LOC7454697, LOC7485612, Potri.019G073700, LOC7485569, LOC7478901, LOC18108823,
LOC7489749, LOC7477158, Potri.007G075100, LOC18106618, LOC7494373, LOC18106896, LOC7478816, LOC7494912, Potri.016G034600, LOC18109358, LOC7475186, LOC7460244, LOC7455397, LOC112325509, LOC7457968, LOC7462271, LOC7479135, LOC7461307, LOC7472349, LOC18099089, LOC18109755, LOC7460067, LOC7455772, LOC18102999, LOC7465529,
LOC18099139, LOC7478344, Potri.010G075300, LOC7462817, LOC7470394, LOC7456689, LOC7458107, LOC7456287, LOC7478181, LOC7466455, LOC7459854, LOC7462273, LOC7485050, LOC18110314, LOC7493418, LOC18104285, LOC7486997, LOC18105696, Potri.006G088700, LOC18099030, LOC7486518, LOC7487384, Potri.018G097801, LOC7468606, LOC7486774,
LOC18101727, LOC7489757, LOC7465566, LOC127905195, LOC7476831, LOC7491416, LOC18103540, Potri.006G212000, LOC7484388, LOC7487061, LOC7494723, LOC7466736, LOC7456390, LOC7479889, LOC7465831, LOC18111288, LOC18106093, LOC112325194, LOC7455214, LOC7468485, LOC7479886, LOC18108745, LOC112325867, LOC112323214, LOC7486082,
LOC7486507, LOC7456671, LOC7454498, LOC18106609, LOC7456642, LOC18109727, Potri.016G078800, LOC7465843, Potri.007G099301, LOC7477231, LOC7471622, LOC7491906, LOC7496864, LOC7489187, LOC7484295, LOC18107996, LOC7494372, LOC7487383, LOC7466319, LOC18096891, LOC7458407, LOC18099801, Potri.006G088616, LOC18102247, LOC7467706,
LOC18100334, LOC112325265, LOC7482309, LOC7469245, LOC18102246, LOC112325152, LOC7484071, LOC18104581, LOC7466839, LOC7485245, LOC7490903, LOC7481846, LOC127905821, Potri.002G042300, LOC7493410, LOC7462593, LOC7484740, LOC7495688, LOC7468410, LOC7469968, LOC7467899, LOC7488888, LOC7485221, LOC7479882, LOC112328429,
LOC7473919, Potri.001G261104, LOC7478872, LOC7457893, LOC7460457, LOC7489140, LOC7467450, LOC7492899, LOC7480705, LOC7479706, LOC7492056, LOC18109419, LOC7478548, LOC18094912, LOC7459541, LOC7485292, Potri.005G089100, LOC7465443, LOC18101230, LOC7467196, LOC7455257, LOC18106690, LOC18099806, LOC18094418, LOC18099568,
LOC7496827, LOC7486318, LOC7491747, LOC7477206, LOC7478314, LOC7463824, LOC7482176, LOC7462128, LOC7469920, LOC18107652, Potri.010G075800, LOC18094229, LOC7457654, LOC7461353, LOC7463725, LOC7472670, LOC7472998, LOC7456636, LOC7496911, LOC7497634, LOC7465438, LOC7473270, LOC112324616, LOC7456230, LOC18108376,
LOC7455916, LOC7482129, LOC7467692, LOC7471646, LOC7493933, LOC18104869, LOC7484878, LOC7463378, LOC7486357, LOC7496084, LOC18106691, LOC7490385, LOC7489099, Potri.010G075200, LOC7457655, LOC7458913, LOC7456101, LOC7478817, LOC18105515, LOC7472758, LOC7485635, LOC18100921, LOC7469165, LOC7487401, Potri.019G065100,
LOC7484908, LOC7496874, LOC18100994, Potri.004G056500, LOC7458648, LOC7458978, LOC7455425, LOC7463075, LOC18105165, LOC7464809, LOC18098164, LOC7485052, LOC7481533, Potri.001G261201, Potri.013G070325, LOC7479157, LOC7493570, LOC7490941, LOC7461242, LOC7462291, Potri.019G064800, LOC7488170, LOC127905824, LOC7482124, LOC18106689,
LOC7496466, LOC18107664, LOC7481734, LOC7475612, LOC7453871, LOC7480907, LOC7479890, LOC18094914, LOC7456351, LOC7461736, LOC7463189, LOC18094910, LOC7464499, LOC7471750, LOC18099993, LOC18095168, LOC7471629, LOC7461199, LOC7488594, Potri.016G078900, LOC7465441, LOC7478881, LOC18094631, LOC18100932, LOC7464629,
Potri.005G187700, LOC7487423, LOC18104391, LOC18103824, Potri.017G084000, LOC7460957, LOC18100328, LOC18096300, LOC7458513, LOC18111207, LOC7495529, LOC7474052, LOC7490053, LOC7458442, LOC7479840, LOC7473617, LOC7488626, LOC7487367, LOC7462270, LOC7477212, LOC7468580, LOC18104951, LOC7491888, LOC7460043, LOC7479337,
LOC127903957, Potri.010G075501, LOC18098241, LOC7478128, LOC18104774, LOC7481632, LOC7463779, LOC18105000, LOC7456309, LOC7496229

Protein homeostasis > protein repair (2):
- LOC7480579 (protein-L-isoaspartate O-methyltransferase 1)
- LOC7484436 (protein-L-isoaspartate O-methyltransferase 1)

Identifier: 19
Child terms with annotated genes: Protein homeostasis > protein quality control (167); Protein homeostasis > ubiquitin-proteasome system (884); Protein homeostasis > autophagy (71); Protein homeostasis > proteolysis (485); Protein homeostasis > protein repair (2)
